Organism: Planifilum fimeticola. Proteins placed by automatic annotation (unreviewed entries).

Sub-pathway: dUMP from dCTP (dUTP route)
Step 1 of 2: dCTP deaminase (EC 3.5.4.13). Genes: dcd (CLV97_108109, A0A2T0LG40)
  dCTP + H2O + H(+) = dUTP + NH4(+) [RHEA:22680]
Step 2 of 2: dUTP diphosphatase (EC 3.6.1.23). Genes: dut (CLV97_104108, A0A2T0LHZ3)
  dUTP + H2O = dUMP + diphosphate + H(+) [RHEA:10248]

Pathway: dUMP biosynthesis (pyrimidine metabolism) in Planifilum fimeticola.
